Oxidative Phosphorylation in Citromicrobium bathyomarinum JL354
Subsystem of EMBL GEMs Citromicrobium bathyomarinum JL354, a genome-scale metabolic model of Citromicrobium bathyomarinum JL354. It holds 14 reactions and 17 genes.
The model file names no subsystems; reactions are grouped by the subsystem or pathway that their identifiers have in BiGG, VMH, KEGG or MetaCyc, so a group may be only a fragment of its pathway.

1. Cytochrome oxidase bd (ubiquinol-8: 2 protons) (periplasm) (CYTBDpp)
   2 H+ [cytosol] + 0.5 O2 [cytosol] + Ubiquinol-8 [cytosol] → H2O [cytosol] + Ubiquinone-8 [cytosol] + 2 H+ [periplasm]
   Genes: cydB [WP_010235025_1] and MMEL_RS0103850 [WP_010235027_1]

2. Glycerol-3-phosphate dehydrogenase (ubiquinone-8) (G3PD5)
   Glycerol 3-phosphate + Ubiquinone-8 → Dihydroxyacetone phosphate + Ubiquinol-8  (cytosol)
   Genes: glpD [WP_010239926_1]

3. Glucose dehydrogenase (ubiquinone-8 as acceptor) (periplasm) (GLCDpp)
   Ubiquinone-8 [cytosol] + D-Glucose [periplasm] + H2O [periplasm] → Ubiquinol-8 [cytosol] + D-Gluconate [periplasm] + H+ [periplasm]
   Genes: MMEL_RS0112375 [WP_010238655_1]

4. NADH dehydrogenase (menaquinone-8 & 0 protons) (NADH10)
   H+ + Menaquinone 8 + NADH → Menaquinol 8 + NAD+  (cytosol)
   Genes: wrbA [WP_010238581_1]

5. NADPH Quinone Reductase (Ubiquinone-8) (NADPHQR2)
   H+ + NADPH + Ubiquinone-8 → NADP+ + Ubiquinol-8  (cytosol)
   Genes: MMEL_RS0108985 [WP_010237323_1]

6. NADPH Quinone Reductase (Menaquinone-8) (NADPHQR3)
   H+ + Menaquinone 8 + NADPH → Menaquinol 8 + NADP+  (cytosol)
   Genes: wrbA [WP_010238581_1]

7. NAD transhydrogenase (NADTRHD), EC 1.6.1.3
   NAD+ + NADPH → NADH + NADP+  (cytosol)
   Genes: WP_010238630.1 and MMEL_RS0112310 [WP_010238635_1]

8. Pyruvate oxidase (POX)
   H2O + Pyruvate + Ubiquinone-8 → Acetate + CO2 + Ubiquinol-8  (cytosol)
   Genes: MMEL_RS0113740 [WP_010239205_1]

9. QRr
   H+ + NADPH + Ubiquinone → NADP+ + Ubiquinol  (cytosol)
   Genes: MMEL_RS0114395 [WP_010239462_1]

10. NAD(P) transhydrogenase (THD2), EC 1.6.1.1
   NADH [cytosol] + NADP+ [cytosol] + 2 H+ [extracellular space] → 2 H+ [cytosol] + NAD+ [cytosol] + NADPH [cytosol]
   Genes: WP_010238630.1 and MMEL_RS0112310 [WP_010238635_1]

11. NAD(P) transhydrogenase (periplasm) (THD2pp), EC 1.6.1.1
   NADH [cytosol] + NADP+ [cytosol] + 2 H+ [periplasm] → 2 H+ [cytosol] + NAD+ [cytosol] + NADPH [cytosol]
   Genes: WP_010238630.1 and MMEL_RS0112310 [WP_010238635_1]

12. Thioredoxin reductase (NADPH) (TRDR), EC 1.8.1.9
   H+ + NADPH + Oxidized thioredoxin → NADP+ + Reduced thioredoxin  (cytosol)
   Genes: ahpF [WP_010235852_1] or trxB [WP_010237177_1] or (trxB [WP_010237177_1] and trxA [WP_010237681_1])

13. CYO1a
   2 H+ [cytosol] + 2 Ferricytochrome c [cytosol] + Ubiquinol [cytosol] → 2 H+ [extracellular space] + 2 Ferrocytochrome c C42H53FeN8O6S2 [cytosol] + Ubiquinone [cytosol]

14. CYO1b
   0.5 O2 + 2 Ferrocytochrome c C42H53FeN8O6S2 → H2O + 2 Ferricytochrome c  (cytosol)
   Genes: MMEL_RS0111610 [WP_010238371_1] and MMEL_RS0111615 [WP_010238372_1] and ctaD [WP_010238375_1] and coxB [WP_010238377_1]